Organism: Paenibacillus agri. Proteins placed by automatic annotation (unreviewed entries).

Sub-pathway: L-valine from pyruvate
Step 1 of 4: acetolactate synthase (EC 2.2.1.6). Genes: ilvB (HPT30_03000, A0A850EHH1), ilvN (HPT30_03005, A0A850EMI9)
  2 pyruvate + H(+) = (2S)-2-acetolactate + CO2 [RHEA:25249]
Step 2 of 4: ketol-acid reductoisomerase (NADP(+)) (EC 1.1.1.86); ketol-acid reductoisomerase [NAD(P)(+)] (EC 1.1.1.383). Genes: ilvC (HPT30_03010, A0A850EL80)
  (2R)-2,3-dihydroxy-3-methylbutanoate + NADP(+) = (2S)-2-acetolactate + NADPH + H(+) [RHEA:22068]
  (2R,3R)-2,3-dihydroxy-3-methylpentanoate + NADP(+) = (S)-2-ethyl-2-hydroxy-3-oxobutanoate + NADPH + H(+) [RHEA:13493]
Step 3 of 4: dihydroxy-acid dehydratase (EC 4.2.1.9). Genes: ilvD (HPT30_20525, A0A850EQH4)
  (2R)-2,3-dihydroxy-3-methylbutanoate = 3-methyl-2-oxobutanoate + H2O [RHEA:24809]
  (2R,3R)-2,3-dihydroxy-3-methylpentanoate = (S)-3-methyl-2-oxopentanoate + H2O [RHEA:27694]
Step 3 of 4: dihydroxy-acid dehydratase (EC 4.2.1.9). Genes: ilvD (HPT30_25390, A0A850EUY6)
  (2R,3R)-2,3-dihydroxy-3-methylpentanoate = (S)-3-methyl-2-oxopentanoate + H2O [RHEA:27694]
  (2R)-2,3-dihydroxy-3-methylbutanoate = 3-methyl-2-oxobutanoate + H2O [RHEA:24809]
Step 4 of 4: branched-chain-amino-acid transaminase (EC 2.6.1.42). Genes: ilvE (HPT30_01600, A0A850EI67)
  L-isoleucine + 2-oxoglutarate = (S)-3-methyl-2-oxopentanoate + L-glutamate [RHEA:24801]
  L-valine + 2-oxoglutarate = 3-methyl-2-oxobutanoate + L-glutamate [RHEA:24813]
  L-leucine + 2-oxoglutarate = 4-methyl-2-oxopentanoate + L-glutamate [RHEA:18321]

Pathway: L-valine biosynthesis (amino-acid biosynthesis) in Paenibacillus agri.
